Carbon fixation pathways in prokaryotes - Agrobacterium rubi
KEGG pathway arui00720
Organism: Agrobacterium rubi (Prokaryotes > Bacteria > Alphaproteobacteria > Agrobacterium)
Genes are placed on KEGG's reference pathway by orthology. The organism may not use every step.
Class: Metabolism > Energy metabolism

Reductive citrate cycle (Arnon-Buchanan cycle) (module M00173, partly present)
1. Acetyl-CoA => Pyruvate. Reaction R01196 or R10866. No gene is listed for this step.
2. Pyruvate => Phosphoenolpyruvate. ATP + Pyruvate + Orthophosphate <=> AMP + Phosphoenolpyruvate + Diphosphate (R00206, EC 2.7.9.1). Catalysed by pyruvate, orthophosphate dikinase: G6M88_11175.
3. Phosphoenolpyruvate => Oxaloacetate. Reaction R00345. No gene is listed for this step.
Alternative to steps 2-3: Pyruvate => Oxaloacetate. ATP + Pyruvate + HCO3- <=> ADP + Orthophosphate + Oxaloacetate (R00344, EC 6.4.1.1). Catalysed by pyruvate carboxylase: pyc (G6M88_06970).
4. Oxaloacetate => (S)-Malate. (S)-Malate + NAD+ <=> Oxaloacetate + NADH + H+ (R00342, EC 1.1.1.37). Catalysed by malate dehydrogenase: mdh (G6M88_06645), G6M88_25880.
5. (S)-Malate <=> Fumarate. (S)-Malate <=> Fumarate + H2O (R01082, EC 4.2.1.2). Catalysed by fumarate hydratase, class II: fumC (G6M88_00020).
6. Fumarate <=> Succinate. Quinone + Succinate <=> Hydroquinone + Fumarate (R02164, EC 1.3.5.1). Catalysed by succinate dehydrogenase flavoprotein subunit: G6M88_06665; succinate dehydrogenase iron-sulfur subunit: G6M88_06660; succinate dehydrogenase cytochrome b subunit: sdhC (G6M88_06675); succinate dehydrogenase membrane anchor subunit: sdhD (G6M88_06670).
7. Succinate => Succinyl-CoA. ATP + Succinate + CoA <=> ADP + Orthophosphate + Succinyl-CoA (R00405, EC 6.2.1.5). Catalysed by succinyl-CoA synthetase alpha subunit: sucD (G6M88_06635); succinyl-CoA synthetase beta subunit: sucC (G6M88_06640).
8. Succinyl-CoA => 2-Oxoglutarate. Reaction R01197. No gene is listed for this step.
9. 2-Oxoglutarate => Isocitrate. Isocitrate + NADP+ <=> 2-Oxoglutarate + CO2 + NADPH + H+ (R00267, EC 1.1.1.42). Catalysed by isocitrate dehydrogenase: G6M88_01485.
10. Isocitrate => cis-Aconitate. Isocitrate <=> cis-Aconitate + H2O (R01900, EC 4.2.1.3). Catalysed by aconitate hydratase A / 2-methylisocitrate dehydratase: acnA (G6M88_07225).
11. cis-Aconitate => Citrate. Citrate <=> cis-Aconitate + H2O (R01325, EC 4.2.1.3). Catalysed by aconitate hydratase A / 2-methylisocitrate dehydratase: acnA.
12. Citrate => (3S)-Citryl-CoA. Reaction R01322. No gene is listed for this step.
13. (3S)-Citryl-CoA => Oxaloacetate + Acetyl-CoA. Reaction R00354. No gene is listed for this step.

Further reactions
Acetyl-CoA => Malonyl-CoA. ATP + Acetyl-CoA + HCO3- <=> ADP + Orthophosphate + Malonyl-CoA (R00742, EC 6.4.1.2). Catalysed by acetyl-CoA carboxylase, biotin carboxylase subunit: accC (G6M88_01270), G6M88_20910, G6M88_23550; acetyl-CoA carboxylase carboxyl transferase subunit alpha: G6M88_21315; acetyl-CoA carboxylase carboxyl transferase subunit beta: G6M88_07635; acetyl-CoA carboxylase biotin carboxyl carrier protein: G6M88_01265, G6M88_20905, G6M88_23545.
(S)-Methylmalonyl-CoA => (R)-Methylmalonyl-CoA. (R)-Methylmalonyl-CoA <=> (S)-Methylmalonyl-CoA (R02765, EC 5.1.99.1). Catalysed by methylmalonyl-CoA/ethylmalonyl-CoA epimerase: mce (G6M88_13905).
(R)-Methylmalonyl-CoA <=> Succinyl-CoA (R00833, EC 5.4.99.2). Catalysed by methylmalonyl-CoA mutase: scpA (G6M88_20855).
Acetoacetyl-CoA => Acetyl-CoA. 2 Acetyl-CoA <=> CoA + Acetoacetyl-CoA (R00238, EC 2.3.1.9). Catalysed by acetyl-CoA C-acetyltransferase: G6M88_06860, G6M88_09690.
10-Formyltetrahydrofolate => 5,10-Methenyltetrahydrofolate. 5,10-Methenyltetrahydrofolate + H2O <=> 10-Formyltetrahydrofolate + H+ (R01655, EC 3.5.4.9). Catalysed by methylenetetrahydrofolate dehydrogenase (NADP+) / methenyltetrahydrofolate cyclohydrolase: folD (G6M88_10150).
5,10-Methenyltetrahydrofolate => 5,10-Methylenetetrahydrofolate. 5,10-Methylenetetrahydrofolate + NADP+ <=> 5,10-Methenyltetrahydrofolate + NADPH (R01220, EC 1.5.1.5). Catalysed by methylenetetrahydrofolate dehydrogenase (NADP+) / methenyltetrahydrofolate cyclohydrolase: folD.
5,10-Methylenetetrahydrofolate => 5-Methyltetrahydrofolate. 5-Methyltetrahydrofolate + NAD+ <=> 5,10-Methylenetetrahydrofolate + NADH + H+ (R07168, EC 1.5.1.54). Catalysed by methylenetetrahydrofolate reductase (NADH): metF (G6M88_03140).
Acetyl phosphate <=> Acetate. ATP + Acetate <=> ADP + Acetyl phosphate (R00315, EC 2.7.2.1). Catalysed by acetate kinase: G6M88_15075.
Acetate => Acetyl-CoA. ATP + Acetate + CoA <=> AMP + Diphosphate + Acetyl-CoA (R00235, EC 6.2.1.1). Catalysed by acetyl-CoA synthetase: acs (G6M88_06980), acs (G6M88_18365).
